Pathway: Bacterial secretion system - Kocuria sp. KD4
KEGG pathway kod03070
Organism: Kocuria sp. KD4 (Prokaryotes > Bacteria > Actinomycetota > Kocuria)
Derived from the reference map by orthology, which does not show that the pathway is active here.
Class: Environmental Information Processing > Membrane transport

## Genes
- secD (HBK84_07150): protein translocase subunit SecD [K03072]
- secF (HBK84_07145): protein translocase subunit SecF [K03074]
- secE (HBK84_03190): preprotein translocase subunit SecE [K03073]
- secG (HBK84_06390): preprotein translocase subunit SecG [K03075]
- secY (HBK84_03460): preprotein translocase subunit SecY [K03076]
- HBK84_07155: preprotein translocase subunit YajC [K03210]
- yidC (HBK84_12585): membrane protein insertase YidC [K03217]
- secA (HBK84_04680): preprotein translocase subunit SecA [K03070; EC 7.4.2.8]
- ftsY (HBK84_05475): signal recognition particle-docking protein FtsY [K03110]
- ffh (HBK84_05490): signal recognition particle protein [K03106; EC 3.6.5.4]
- tatA (HBK84_07240): Sec-independent protein translocase subunit TatA [K03116]
- HBK84_04440: Sec-independent protein translocase TatB [K03117]
- tatC (HBK84_07235): twin-arginine translocase subunit TatC [K03118]
